One subsystem of AGORA2 Lautropia mirabilis ATCC 51599, a genome-scale metabolic model of Lautropia mirabilis ATCC 51599, version 2.01: 9 reactions and 12 genes.
Reactions are grouped by the subsystem they have in other AGORA2 strains.

1. Alanine Racemase, EC 5.1.1.1
   L-alanine ⇌ D-alanine  (cytoplasm)
   Genes: 887898.3.1778.peg

2. D-alanine--D-alanine ligase (EC 6.3.2.4)
   2 D-alanine + ATP → ADP + D-Alanyl-D-alanine + H+ + phosphate  (cytoplasm)

3. D-Amino acid dehydrogenase, EC 1.4.99.1
   D-alanine + FAD + H2O → FADH2 + Ammonium + Pyruvate  (cytoplasm)
   Genes: g.3587.peg.2311 or g.3587.peg.331

4. N-Acetyl-L-Aspartate Amidohydrolase, EC 3.5.1.15
   N-acetyl-L-aspartate(2-) + H2O → Acetate + L-aspartate  (cytoplasm)
   Genes: g.3587.peg.450

5. Argininosuccinate Synthase, EC 6.3.4.5
   L-aspartate + ATP + L-citrulline → AMP + N(omega)-(L-Arginino)succinate + H+ + Diphosphate  (cytoplasm)
   Genes: 887898.3.1234_23.peg

6. Argininosuccinate Lyase, EC 4.3.2.1
   N(omega)-(L-Arginino)succinate ⇌ L-arginine + Fumarate  (cytoplasm)
   Genes: 887898.3.2042_26.peg or 887898.3.471_25.peg

7. Asparagine Synthase (Glutamine-Hydrolysing), EC 6.3.5.4
   L-aspartate + ATP + L-glutamine + H2O → AMP + L-asparagine + L-glutamate + H+ + Diphosphate  (cytoplasm)
   Genes: 887898.3.1337_11.peg or 887898.3.1339_11.peg or 887898.3.61_11.peg

8. L-Asparagine Amidohydrolase / Cyanoamino Acid Metabolism / Nitrogen Metabolism Ec:3.5.1.1 Ec:3.5.1.38
   L-asparagine + H2O → L-aspartate + Ammonium  (cytoplasm)
   Genes: 887898.3.1663_15.peg

9. L-aspartase, EC 4.3.1.1
   L-aspartate → Fumarate + Ammonium  (cytoplasm)
   Genes: 887898.3.peg.846

Subsystem: Alanine and aspartate metabolism